# Protein homeostasis > autophagy > initiation complex

Organism: Prasinoderma coloniale
Source: MapMan bin assignment (PLAZA 5.0)

Protein homeostasis > autophagy > initiation complex > kinase component ATG1 (1):
PRCOL_00004356

Identifier: 19.3.1
Parent bin: Protein homeostasis > autophagy
Child terms with annotated genes: Protein homeostasis > autophagy > initiation complex > kinase component ATG1 (1)
